Dimethylallyl diphosphate biosynthesis in Psychroflexus salarius

Class: Isoprenoid biosynthesis. Proteins placed by automatic annotation (unreviewed entries).

Other members. Genes: SAMN05444278_10212 (A0A1M4TTN8)
